Protein biosynthesis > translation elongation > eEF5 poly-P/G elongation factor activity > poly-P/G elongation factor (eEF5/eIF5A)
Oryza sativa ssp. indica, MapMan bin assignment (PLAZA 5.0)

Identifier: 17.5.3.1
Parent bin: Protein biosynthesis > translation elongation > eEF5 poly-P/G elongation factor activity

Genes assigned to this bin (5):
- OsR498G0713845300.01
- OsR498G0714695600.01
- OsR498G0307081100.01
- OsR498G1221687500.01
- OsR498G0713396500.01
